One subsystem of Rathayibacter_sp__Leaf296_SEED_model (roschlec/phdproject), a genome-scale metabolic model of Rathayibacter sp. Leaf296: 3 reactions and 4 genes.
The model file names no subsystems; reactions are grouped by the subsystem or pathway that their identifiers have in BiGG, VMH, KEGG or MetaCyc, so a group may be only a fragment of its pathway.

- 3 NADH + 5 H+ + Nitrite -> 2 H2O + 3 NAD + NH3 in the cytosol_0. ammonium-hydroxide:NADP+ oxidoreductase (EC 1.6.6.-, 1.7.1.15, 1.7.1.4), encoded by fig|1736327.6.peg.3278 and (fig|1736327.6.peg.3279 or fig|1736327.6.peg.3274) and unknown gene.
- H+ + H2CO3 <-> H2O + CO2 in the cytosol_0. carbonate hydro lyase carbon dioxide forming (EC 4.2.1.1), encoded by fig|1736327.6.peg.1189.
- 3 NADPH + 5 H+ + Nitrite -> 2 H2O + 3 NADP + NH3 in the cytosol_0. Nitrite reductase NADPH (EC 1.7.1.4), encoded by fig|1736327.6.peg.3274 or fig|1736327.6.peg.3279.

Subsystem: Nitrogen metabolism